Archaeosine-tRNA biosynthesis in Acidianus brierleyi

Class: tRNA modification. Proteins placed by automatic annotation (unreviewed entries).

Member: tRNA-guanine(15) transglycosylase (EC 2.4.2.48). Genes: tgtA (DFR85_07390, A0A2U9IIS4)
  guanosine(15) in tRNA + 7-cyano-7-carbaguanine = 7-cyano-7-carbaguanosine(15) in tRNA + guanine [RHEA:43164]
